A KEGG organism pathway
Organism: Clostridium caseinilyticum (Prokaryotes > Bacteria > Clostridia > Clostridium)
Genes are placed on KEGG's reference pathway by orthology. The organism may not use every step.
Only part of this genome's gene assignments is listed here.

Reaction sequence 1 (genes listed for only part of it):
1. Uracil <=> 5,6-Dihydrouracil. 5,6-Dihydrouracil + NAD+ <=> Uracil + NADH + H+ (R00977, EC 1.3.1.1). Catalysed by dihydropyrimidine dehydrogenase (NAD+) subunit PreA: preA (ACFLKC_12540).
2. 5,6-Dihydrouracil <=> 3-Ureidopropionate. 5,6-Dihydrouracil + H2O <=> 3-Ureidopropionate (R02269, EC 3.5.2.2). Catalysed by dihydropyrimidinase: hydA (ACFLKC_13120).
3. 3-Ureidopropionate => beta-Alanine. Reaction R00905.
4. New starting compound: Thymine <=> (R)-5,6-Dihydrothymine. (R)-5,6-Dihydrothymine + NAD+ <=> Thymine + NADH + H+ (R11026, EC 1.3.1.1). Catalysed by dihydropyrimidine dehydrogenase (NAD+) subunit PreA: preA.
5. (R)-5,6-Dihydrothymine <=> (R)-3-Ureidoisobutyrate. (R)-5,6-Dihydrothymine + H2O <=> (R)-3-Ureidoisobutyrate (R03055, EC 3.5.2.2). Catalysed by dihydropyrimidinase: hydA.
6. (R)-3-Ureidoisobutyrate => (R)-3-Amino-2-methylpropanoate. Reaction R04666.

Further reactions:
  Carbamoyl phosphate => N-Carbamoyl-L-aspartate. Carbamoyl phosphate + L-Aspartate <=> Orthophosphate + N-Carbamoyl-L-aspartate (R01397, EC 2.1.3.2). Catalysed by aspartate carbamoyltransferase catalytic subunit: pyrB (ACFLKC_15380).
  Orotate + 5-Phospho-alpha-D-ribose 1-diphosphate <=> Orotidine 5'-phosphate. Orotidine 5'-phosphate + Diphosphate <=> Orotate + 5-Phospho-alpha-D-ribose 1-diphosphate (R01870, EC 2.4.2.10). Catalysed by orotate phosphoribosyltransferase: pyrE (ACFLKC_15350).
  Orotidine 5'-phosphate => UMP. Orotidine 5'-phosphate <=> UMP + CO2 (R00965, EC 4.1.1.23). Catalysed by orotidine-5'-phosphate decarboxylase: pyrF (ACFLKC_15365).
  dUMP => dTMP. 5,10-Methylenetetrahydrofolate + dUMP + NADPH + H+ <=> Tetrahydrofolate + dTMP + NADP+ (R06613, EC 2.1.1.148). Catalysed by thymidylate synthase (FAD): thyX (ACFLKC_16915).
  UMP <=> UDP. ATP + UMP <=> ADP + UDP (R00158, EC 2.7.4.22). Catalysed by uridylate kinase: pyrH (ACFLKC_10930).
  Uracil => UMP. UMP + Diphosphate <=> Uracil + 5-Phospho-alpha-D-ribose 1-diphosphate (R00966, EC 2.4.2.9). Catalysed by uracil phosphoribosyltransferase: upp (ACFLKC_00525); pyrimidine operon attenuation protein / uracil phosphoribosyltransferase: pyrR (ACFLKC_06880), pyrR (ACFLKC_12550).
  UMP => Uridine. UMP + H2O <=> Uridine + Orthophosphate (R00963, EC 3.1.3.5). Catalysed by 5'/3'-nucleotidase: surE (ACFLKC_01130).
  Uridine => UMP. ATP + Uridine <=> ADP + UMP (R00964, EC 2.7.1.48). Catalysed by uridine kinase: ACFLKC_00810.
  Uridine => UMP. UTP + Uridine <=> UDP + UMP (R00967). Catalysed by uridine kinase: ACFLKC_00810.
  Uridine => UMP. GTP + Uridine <=> GDP + UMP (R00968, EC 2.7.1.48). Catalysed by uridine kinase: ACFLKC_00810.
  Uridine => UMP. ITP + Uridine <=> IDP + UMP (R00970). Catalysed by uridine kinase: ACFLKC_00810.
  Uridine => UMP. dGTP + Uridine <=> dGDP + UMP (R01880). Catalysed by uridine kinase: ACFLKC_00810.
  Uridine => UMP. dTTP + Uridine <=> dTDP + UMP (R02097). Catalysed by uridine kinase: ACFLKC_00810.
  Uridine => UMP. dCTP + Uridine <=> dCDP + UMP (R02327). Catalysed by uridine kinase: ACFLKC_00810.
  Uridine => UMP. dUTP + Uridine <=> dUDP + UMP (R02332). Catalysed by uridine kinase: ACFLKC_00810.
  dUMP => Deoxyuridine. dUMP + H2O <=> Deoxyuridine + Orthophosphate (R02102, EC 3.1.3.5). Catalysed by 5'/3'-nucleotidase: surE.
  dTMP => Thymidine. dTMP + H2O <=> Thymidine + Orthophosphate (R01569, EC 3.1.3.5). Catalysed by 5'/3'-nucleotidase: surE.
  Cytidine => CMP. ATP + Cytidine <=> ADP + CMP (R00513, EC 2.7.1.48). Catalysed by uridine kinase: ACFLKC_00810.
  CMP => Cytidine. CMP + H2O <=> Cytidine + Orthophosphate (R00511, EC 3.1.3.5). Catalysed by 5'/3'-nucleotidase: surE.
  Cytidine => CMP. UTP + Cytidine <=> UDP + CMP (R00516). Catalysed by uridine kinase: ACFLKC_00810.
  CMP <=> CDP. ATP + CMP <=> ADP + CDP (R00512, EC 2.7.4.25). Catalysed by CMP/dCMP kinase: cmk (ACFLKC_07730).
  dCMP => Deoxycytidine. dCMP + H2O <=> Deoxycytidine + Orthophosphate (R01664, EC 3.1.3.5). Catalysed by 5'/3'-nucleotidase: surE.
  dCMP <=> dCDP. ATP + dCMP <=> ADP + dCDP (R01665, EC 2.7.4.25). Catalysed by CMP/dCMP kinase: cmk.
  Cytidine => CMP. GTP + Cytidine <=> GDP + CMP (R00517, EC 2.7.1.48). Catalysed by uridine kinase: ACFLKC_00810.
  Cytidine => CMP. dATP + Cytidine <=> dADP + CMP (R01548). Catalysed by uridine kinase: ACFLKC_00810.
  Cytidine => CMP. dGTP + Cytidine <=> dGDP + CMP (R02091). Catalysed by uridine kinase: ACFLKC_00810.
  Cytidine => CMP. dCTP + Cytidine <=> dCDP + CMP (R02371). Catalysed by uridine kinase: ACFLKC_00810.
  Cytidine => CMP. dUTP + Cytidine <=> dUDP + CMP (R02372). Catalysed by uridine kinase: ACFLKC_00810.
  3'-UMP => Uridine. 3'-UMP + H2O <=> Uridine + Orthophosphate (R01877, EC 3.1.3.6). Catalysed by 5'/3'-nucleotidase: surE.
  3'-CMP => Cytidine. 3'-CMP + H2O <=> Cytidine + Orthophosphate (R02370, EC 3.1.3.6). Catalysed by 5'/3'-nucleotidase: surE.

Name of this pathway: Pyrimidine metabolism - Clostridium caseinilyticum
KEGG pathway ccak00240
Class: Metabolism > Nucleotide metabolism

Modules complete in this genome:
  Pyrimidine degradation, uracil => beta-alanine, thymine => 3-aminoisobutanoate (M00046)
